cadmium transport I

Organism: Ostreococcus lucimarinus
Source: OlucimarinusCyc enzyme list, placed on PMN pathways by enzyme name (computationally predicted pathway/genome database)

Identifier: PWY-6213
Pathway class: Transport
Evidence in the reference record: experimental
References: PMID 15013746

Summary (from the reference record of this pathway):
Note: The existence of this pathway has been computationally predicted in more than one plant species. The set of predicted target species can be identified by clicking on the computer icon in the upper right corner of the pathway page and reading the CURATOR11 references. Preliminary reviews by PMN curators, based on various criteria, indicate that the pathway might be relevant in the predicted target species. Nevertheless, experimental evidence to support the existence of this pathway in these species was not found through a literature scan. Summary from MetaCyc: Heavy metal transporters are involved acquisition and compartmentation, metal absorption and detoxication. In food crops and economically important plants the excess accumulation of heavy metals is a severe problem and affects yields. On the other hand plants are used to remove excess metal contamination from soils in a process called bioremediation [PMID 15013746]. This pathway describes the transporter involved in the transport of Cd2+.

Reactions in order:
1. Cd2+ [in] + ATP [in] + H2O [in] => Cd2+ [out] + ADP [in] + phosphate [in] + H+ [in] (EC 7.2.2.21; 3.6.3.3-RXN)
   enzyme: Cd/Zn transporting ATPase, encoded by GWEUK.10.60.1

Genes (1): GWEUK.10.60.1
